Organism: Empedobacter tilapiae. Proteins placed by automatic annotation (unreviewed entries).

Sub-pathway: (S)-malate from fumarate
Step 1 of 1: fumarate hydratase (EC 4.2.1.2). Genes: fumC (E4J94_10900, A0A4Z1BR23)
  (S)-malate = fumarate + H2O [RHEA:12460]

Sub-pathway: oxaloacetate from (S)-malate (quinone route)
Step 1 of 1: malate dehydrogenase (quinone) (EC 1.1.5.4). Genes: mqo (E4J94_01125, A0A4Z1BDX9)
  (S)-malate + a quinone = a quinol + oxaloacetate [RHEA:46012]

Sub-pathway: isocitrate from oxaloacetate
Step 1 of 2: citrate synthase (unknown stereospecificity) (EC 2.3.3.16); citrate (Si)-synthase (EC 2.3.3.1). Genes: E4J94_11725 (A0A4Z1BMC6)
  oxaloacetate + acetyl-CoA + H2O = citrate + CoA + H(+) [RHEA:16845]
Step 2 of 2: aconitate hydratase (EC 4.2.1.3). Genes: E4J94_10350 (A0A4Z1BM42)
  citrate = D-threo-isocitrate [RHEA:10336]

Sub-pathway: succinate from succinyl-CoA (ligase route)
Step 1 of 1: succinate--CoA ligase (ADP-forming) (EC 6.2.1.5); succinate--CoA ligase (GDP-forming) (EC 6.2.1.4). Genes: sucD (E4J94_15100, A0A4Z1AYY7), sucC (E4J94_08015, A0A4Z1B1L2)
  succinate + ATP + CoA = succinyl-CoA + ADP + phosphate [RHEA:17661]
  GTP + succinate + CoA = succinyl-CoA + GDP + phosphate [RHEA:22120]

Pathway: tricarboxylic acid cycle (carbohydrate metabolism) in Empedobacter tilapiae.
